Amino acids and related molecules in Leptospira noguchii serovar Panama str CZ214
Subsystem of EMBL GEMs Leptospira noguchii serovar Panama str CZ214, a genome-scale metabolic model of Leptospira noguchii serovar Panama str CZ214. It holds 8 reactions and 7 genes.
The model file names no subsystems; reactions are grouped by the subsystem or pathway that their identifiers have in BiGG, VMH, KEGG or MetaCyc, so a group may be only a fragment of its pathway.

reaction | equation | compartment | EC | gene rule | PMID
IG3PS_1: Imidazole glycerol 3 phosphate synthase | L-Glutamine + 5-[(5-phospho-1-deoxyribulos-1-ylamino)methylideneamino]-1-(5-phosphoribosyl)imidazole-4-carboxamide -> 5-Amino-1-(5-Phospho-D-ribosyl)imidazole-4-carboxamide + D-erythro-1-(Imidazol-4-yl)glycerol 3-phosphate + L-Glutamate + 2 H+ | cytosol | 2.4.2.-, 4.1.3.-, 4.3.2. | WP_002177568.1 | -
IGPDH_1: Imidazoleglycerol phosphate dehydratase | D-erythro-1-(Imidazol-4-yl)glycerol 3-phosphate + H+ -> H2O + 3-(Imidazol-4-yl)-2-oxopropyl phosphate | cytosol | 4.2.1.19 | WP_004428747.1 | -
HSTPTr: Histidinol phosphate transaminase | L-Glutamate + 3-(Imidazol-4-yl)-2-oxopropyl phosphate -> 2-Oxoglutarate + H+ + L-Histidinol phosphate | cytosol | 2.6.1.9 | WP_017215827.1 | -
ORNTAC_1: Ornithine transacetylase | N2-Acetyl-L-ornithine + L-Glutamate <-> N-Acetyl-L-glutamate + L Ornithine | cytosol | 2.3.1.35 | WP_017213791.1 | -
OCBT_1: Ornithine carbamoyltransferase | Carbamoyl phosphate + L Ornithine <-> L-Citrulline + H+ + Phosphate | cytosol | 2.1.3.3 | WP_004441332.1 | -
PRAMPC_1: Phosphoribosyl AMP cyclohydrolase | H+ + H2O + 1-(5-Phosphoribosyl)-AMP -> 1-(5-Phosphoribosyl)-5-[(5-phosphoribosylamino)methylideneamino]imidazole-4-carboxamide | cytosol | 3.5.4.19 | WP_000394955.1 | -
METSR_S1: L methionine S oxide reductase  trdrd | Reduced thioredoxin + L Methionine S oxide -> H2O + L-Methionine + Oxidized thioredoxin | cytosol | 1.8.4.13, 1.8.4.14 | WP_017215398.1 | -
METSR_S2: L methionine S oxide reductase  H2O2 | Hydrogen peroxide + L-Methionine -> H2O + L Methionine S oxide | cytosol | - | WP_017215398.1 | -

Genes: WP_017215827.1, WP_002177568.1, WP_004428747.1, WP_017215398.1, WP_004441332.1, WP_017213791.1, WP_000394955.1